3-deoxy-D-manno-octulosonate biosynthesis in Thiogranum longum

Class: Carbohydrate biosynthesis. Proteins placed by automatic annotation (unreviewed entries).

Sub-pathway: 3-deoxy-D-manno-octulosonate from D-ribulose 5-phosphate
Step 2 of 3: 3-deoxy-8-phosphooctulonate synthase (EC 2.5.1.55). Genes: kdsA (DFR30_1711, A0A4R1HCX5)
  D-arabinose 5-phosphate + phosphoenolpyruvate + H2O = 3-deoxy-alpha-D-manno-2-octulosonate-8-phosphate + phosphate [RHEA:14053]
